Pathway: One carbon pool by folate - Staphylococcus halotolerans
KEGG pathway stam00670
Organism: Staphylococcus halotolerans (Prokaryotes > Bacteria > Bacilli > Staphylococcus)
Projected from a reference pathway through KEGG orthologs, so not all of it need apply to this organism.
Only part of this genome's gene assignments is listed here.
Class: Metabolism > Metabolism of cofactors and vitamins

## Reactions
5,10-Methylenetetrahydrofolate <=> 5,10-Methenyltetrahydrofolate. 5,10-Methylenetetrahydrofolate + NADP+ <=> 5,10-Methenyltetrahydrofolate + NADPH (R01220, EC 1.5.1.5). Catalysed by methylenetetrahydrofolate dehydrogenase (NADP+) / methenyltetrahydrofolate cyclohydrolase: folD (AAB980_004400).
5,10-Methenyltetrahydrofolate <=> 10-Formyltetrahydrofolate. 5,10-Methenyltetrahydrofolate + H2O <=> 10-Formyltetrahydrofolate + H+ (R01655, EC 3.5.4.9). Catalysed by methylenetetrahydrofolate dehydrogenase (NADP+) / methenyltetrahydrofolate cyclohydrolase: folD.
Choline => Betaine aldehyde. Choline + Acceptor <=> Betaine aldehyde + Reduced acceptor (R01025, EC 1.1.99.1). Catalysed by choline dehydrogenase: betA (AAB980_010710).
L-Methionine => S-Adenosyl-L-methionine. Orthophosphate + Diphosphate + S-Adenosyl-L-methionine <=> ATP + L-Methionine + H2O (R00177, EC 2.5.1.6). Catalysed by S-adenosylmethionine synthetase: metK (AAB980_000565).
Tetrahydrofolate <=> 5,10-Methylenetetrahydrofolate. [Protein]-S8-aminomethyldihydrolipoyllysine + Tetrahydrofolate <=> Dihydrolipoylprotein + 5,10-Methylenetetrahydrofolate + Ammonia (R04125, EC 2.1.2.10). Catalysed by glycine cleavage system T protein (aminomethyltransferase): gcvT (AAB980_002050).
5,10-Methenyltetrahydrofolate => Folinic acid. Folinic acid <=> 5,10-Methenyltetrahydrofolate + H2O (R02300, EC 2.1.2.10). Catalysed by glycine cleavage system T protein (aminomethyltransferase): gcvT.
10-Formyltetrahydrofolate => Tetrahydrofolate. 10-Formyltetrahydrofolate + H2O <=> Formate + Tetrahydrofolate (R00944, EC 3.5.1.10). Catalysed by formyltetrahydrofolate deformylase: purU (AAB980_000150).
L-Homocysteine => L-Methionine. S-Methyl-L-methionine + L-Homocysteine <=> 2 L-Methionine (R11063, EC 2.1.1.10). Catalysed by homocysteine S-methyltransferase: mmuM (AAB980_007170).

## Other genes on the map
lpdA (AAB980_004235): dihydrolipoyl dehydrogenase [K00382; EC 1.8.1.4]
gcvH (AAB980_005170): glycine cleavage system H protein [K02437]
